Mureine biosynthesis in Prauserella marina DSM 45268

Genome GCF_002240355.1 (Actinomycetota); 11 of 11 orthologous groups present.

- MurA, UDP-N-acetylglucosamine enolpyruvyl transferase (COG0766; EC 2.5.1.7): BAY61_RS25605 (WP_091806837.1, 424 aa)
  phosphoenolpyruvate + UDP-N-acetyl-alpha-D-glucosamine = UDP-N-acetyl-3-O-(1-carboxyvinyl)-alpha-D-glucosamine + phosphate
- MurB, UDP-N-acetylmuramate dehydrogenase (COG0812; 1.3.1.98): BAY61_RS01880 (WP_245865694.1, 349 aa)
  UDP-N-acetyl-alpha-D-muramate + NADP(+) = UDP-N-acetyl-3-O-(1-carboxyvinyl)-alpha-D-glucosamine + NADPH + H(+)
- MurC, UDP-N-acetylmuramate-alanine ligase (COG0773; EC 6.3.2.8): BAY61_RS23455 (WP_091807825.1, 478 aa)
  UDP-N-acetyl-alpha-D-muramate + L-alanine + ATP = UDP-N-acetyl-alpha-D-muramoyl-L-alanine + ADP + phosphate + H(+)
- MurD, UDP-N-acetylmuramoylalanine-D-glutamate ligase (COG0771; EC 6.3.2.9): BAY61_RS23470 (WP_091807827.1, 473 aa)
  UDP-N-acetyl-alpha-D-muramoyl-L-alanine + D-glutamate + ATP = UDP-N-acetyl-alpha-D-muramoyl-L-alanyl-D-glutamate + ADP + phosphate + H(+)
- MurE, UDP-N-acetylmuramyl tripeptide synthase (COG0769; EC 6.3.2.13): BAY61_RS05830 (WP_091799434.1, 429 aa), BAY61_RS23485 (WP_091807833.1, 532 aa)
  UDP-N-acetyl-alpha-D-muramoyl-L-alanyl-D-glutamate + meso-2,6-diaminopimelate + ATP = UDP-N-acetyl-alpha-D-muramoyl-L-alanyl-gamma-D-glutamyl-meso-2,6-diaminopimelate + ADP + phosphate + H(+)
- MurF, UDP-N-acetylmuramyl pentapeptide synthase (COG0770; EC 6.3.2.10): BAY61_RS23480 (WP_091807831.1, 493 aa)
  UDP-N-acetyl-alpha-D-muramoyl-L-alanyl-gamma-D-glutamyl-L-lysine + D-alanyl-D-alanine + ATP = UDP-N-acetyl-alpha-D-muramoyl-L-alanyl-gamma-D-glutamyl-L-lysyl-D-alanyl-D-alanine + ADP + phosphate + H(+)
- Rfe, UDP-N-acetylmuramyl pentapeptide phosphotransferase/UDP-N-acetylglucosamine-1-phosphate transferase (COG0472; EC 2.7.8.13): BAY61_RS23475 (WP_091807829.1, 361 aa), BAY61_RS25680 (WP_091806818.1, 391 aa)
  UDP-N-acetyl-alpha-D-muramoyl-L-alanyl-gamma-D-glutamyl-L-lysyl-D-alanyl-D-alanine + di-trans,octa-cis-undecaprenyl phosphate = Mur2Ac(oyl-L-Ala-gamma-D-Glu-L-Lys-D-Ala-D-Ala)-di-trans,octa-cis-undecaprenyl diphosphate + UMP
- MurG, UDP-N-acetylglucosamine:LPS N-acetylglucosamine transferase (COG0707; EC 2.4.1.227): BAY61_RS14165 (WP_143021327.1, 817 aa), BAY61_RS23460 (WP_091807987.1, 371 aa)
  Mur2Ac(oyl-L-Ala-gamma-D-Glu-L-Lys-D-Ala-D-Ala)-di-trans,octa-cis-undecaprenyl diphosphate + UDP-N-acetyl-alpha-D-glucosamine = beta-D-GlcNAc-(1->4)-Mur2Ac(oyl-L-Ala-gamma-D-Glu-L-Lys-D-Ala-D-Ala)-di-trans,octa-cis-undecaprenyl diphosphate + UDP + H(+)
- MurI, Glutamate racemase (COG0796; EC 5.1.1.3): BAY61_RS25400 (WP_245866285.1, 257 aa)
  L-glutamate = D-glutamate
- DdlA, D-alanine-D-alanine ligase (COG1181; EC 6.3.2.4): BAY61_RS06485 (WP_091799767.1, 365 aa), BAY61_RS31875 (WP_091806341.1, 316 aa)
  2 D-alanine + ATP = D-alanyl-D-alanine + ADP + phosphate + H(+)
- Alr, Alanine racemase (COG0787; EC 5.1.1.1): BAY61_RS03060 (WP_091802274.1, 376 aa)
  L-alanine = D-alanine
